# alpha-Linolenic acid metabolism - Halothiobacillus diazotrophicus
KEGG pathway haz00592
Organism: Halothiobacillus diazotrophicus (Prokaryotes > Bacteria > other Gammaproteobacteria > Halothiobacillus)
Projected from a reference pathway through KEGG orthologs, so not all of it need apply to this organism.
Class: Metabolism > Lipid metabolism

[Reactions]
* Phosphatidylcholine => (9Z,12Z,15Z)-Octadecatrienoic acid. Phosphatidylcholine + H2O <=> 1-Acyl-sn-glycero-3-phosphocholine + (9Z,12Z,15Z)-Octadecatrienoic acid (R07859, EC 3.1.1.4). Catalysed by phospholipase A1/A2: A9404_05130.
* Phosphatidylcholine => (9Z,12Z,15Z)-Octadecatrienoic acid. Phosphatidylcholine + H2O <=> 2-Acyl-sn-glycero-3-phosphocholine + (9Z,12Z,15Z)-Octadecatrienoic acid (R07860, EC 3.1.1.32). Catalysed by phospholipase A1/A2: A9404_05130.
